MapMan bin: Chromatin organisation > post-translational histone modification > histone lysine methylation > class-I histone methyltransferase activities > PRC2 histone methylation complex > associated protein factors > chromatin-silencing modulator (BLI)
Species: Coffea canephora
Database: MapMan bin assignment (PLAZA 5.0)
Identifier: 12.3.3.2.1.2.3
Parent bin: Chromatin organisation > post-translational histone modification > histone lysine methylation > class-I histone methyltransferase activities > PRC2 histone methylation complex > associated protein factors

Genes assigned to this bin (1):
- Cc03_g07010
